Pathway: Carbon fixation pathways in prokaryotes - Staphylococcus parequorum
KEGG pathway spak00720
Organism: Staphylococcus parequorum (Prokaryotes > Bacteria > Bacilli > Staphylococcus)
Genes are placed on KEGG's reference pathway by orthology. The organism may not use every step.
Only part of this genome's gene assignments is listed here.
Class: Metabolism > Energy metabolism

Carbon fixation is an important pathway for autotrophs living in various environments. Plants and cyanobacteria fix CO2 as organic compounds using solar energy mainly by the reductive pentose phosphate cycle (also called Calvin cycle, Calvin-Benson cycle, or Calvin-Benson-Bassham cycle). There are, at least, five additional carbon fixation pathways known to exist in autotrophic bacteria and archaea, which differ in reducing compounds, energy source, and oxygen sensitivity of enzymes. (i) The reductive citric acid cycle (Arnon-Buchanan cycle) is found in microaerophiles and anaerobes, such as green sulfur bacteria. In one complete turn of this cycle, four molecules of CO2 are fixed by the enzymes that are sensitive to oxygen, resulting in the production of one molecule of oxaloacetate, which is itself an intermediate of the cycle. (ii) The reductive acetyl-CoA pathway (Wood-Ljungdahl pathway) is found in strictly anaerobic bacteria and archaea (Proteobacteria, Planctomycetes, Spirochaetes, and Euryarchaeota), some of which are methane-forming. A bifunctional enzyme, carbon monoxide dehydrogenase/acetyl-CoA synthase, catalyzes the reactions from CO2 to CO and from CO2 to a methyl group, and then to generate acetyl-CoA. (iii) The 3-hydroxypropionate bicycle is found in some green non-sulphur bacteria of the family Chloroflexaceae. In one complete turn of this bicycle, three molecules of bicarbonate are converted into one molecule of pyruvate. In addition, this bicycle provides the secondary benefit of useful intermediates for biosynthesis: acetyl-CoA, glyoxylate, and succinyl-CoA. (iv) The hydroxypropionate-hydroxybutyrate cycle is found in aerobic Crenarchaeota, Acidianus, Metallosphaera, and Sulfolobales. Some of the intermediates and the carboxylation reactions are the same as in the 3-hydroxypropionate bicycle. One complete turn of this cycle generates two molecules of acetyl-CoA, one of which is reutilized in the the cycle and the other is removed for cell material biosynthesis. (v) The dicarboxylate-hydroxybutyrate cycle was named after its intermediates: succinate (a kind of dicarboxylate) and hydroxybutyrate. This cycle has been found only in Ignicoccus hospitals, a strictly anaerobic hyperthermophilic archaea. Recent genome study suggests that this cycle may exist in Desulfurococcales (to which Ignicoccus belongs) and Thermoproteales (a taxon close to the origin of archaea). The first half of the cycle, from acetyl-CoA to succinate-CoA, corresponds to the reductive citric acid cycle and the latter half of the cycle, from succinate-CoA to two molecules of acetyl-CoA, corresponds to the hydroxypropionate-hydroxybutyrate cycle.

Reactions
* Acetyl-CoA => Malonyl-CoA. ATP + Acetyl-CoA + HCO3- <=> ADP + Orthophosphate + Malonyl-CoA (R00742, EC 6.4.1.2). Catalysed by acetyl-CoA carboxylase, biotin carboxylase subunit: accC (AAA453_08485); acetyl-CoA carboxylase carboxyl transferase subunit beta: accD (AAA453_07655).
* Succinate <=> Fumarate. Quinone + Succinate <=> Hydroquinone + Fumarate (R02164, EC 1.3.5.1). Catalysed by succinate dehydrogenase iron-sulfur subunit: sdhB (AAA453_11120).
* Fumarate <=> (S)-Malate. (S)-Malate <=> Fumarate + H2O (R01082, EC 4.2.1.2). Catalysed by fumarate hydratase, class II: fumC (AAA453_06985).
* Succinate => Succinyl-CoA. ATP + Succinate + CoA <=> ADP + Orthophosphate + Succinyl-CoA (R00405, EC 6.2.1.5). Catalysed by succinyl-CoA synthetase alpha subunit: sucD (AAA453_10280); succinyl-CoA synthetase beta subunit: sucC (AAA453_10285).
* 2-Oxoglutarate => Isocitrate. Isocitrate + NADP+ <=> 2-Oxoglutarate + CO2 + NADPH + H+ (R00267, EC 1.1.1.42). Catalysed by isocitrate dehydrogenase: icd (AAA453_07685).
* 10-Formyltetrahydrofolate => 5,10-Methenyltetrahydrofolate. 5,10-Methenyltetrahydrofolate + H2O <=> 10-Formyltetrahydrofolate + H+ (R01655, EC 3.5.4.9). Catalysed by methylenetetrahydrofolate dehydrogenase (NADP+) / methenyltetrahydrofolate cyclohydrolase: folD (AAA453_11535).
* 5,10-Methenyltetrahydrofolate => 5,10-Methylenetetrahydrofolate. 5,10-Methylenetetrahydrofolate + NADP+ <=> 5,10-Methenyltetrahydrofolate + NADPH (R01220, EC 1.5.1.5). Catalysed by methylenetetrahydrofolate dehydrogenase (NADP+) / methenyltetrahydrofolate cyclohydrolase: folD.
* Acetyl-CoA <=> Acetyl phosphate. Acetyl-CoA + Orthophosphate <=> CoA + Acetyl phosphate (R00230, EC 2.3.1.8). Catalysed by phosphate acetyltransferase: pta (AAA453_13580).
* Acetate => Acetyl-CoA. ATP + Acetate + CoA <=> AMP + Diphosphate + Acetyl-CoA (R00235, EC 6.2.1.1). Catalysed by acetyl-CoA synthetase: mbcS (AAA453_00615), acsA (AAA453_02910), acsA (AAA453_07475).

Modules complete in this genome
* Phosphate acetyltransferase-acetate kinase pathway, acetyl-CoA => acetate (M00579)
